L-histidine biosynthesis in Krasilnikovia cinnamomea

Class: Amino-acid biosynthesis. Proteins placed by automatic annotation (unreviewed entries).

Sub-pathway: L-histidine from 5-phospho-alpha-D-ribose 1-diphosphate
Step 1 of 9: ATP phosphoribosyltransferase (EC 2.4.2.17). Genes: hisG (EV385_0662, A0A4Q7ZE41)
  1-(5-phospho-beta-D-ribosyl)-ATP + diphosphate = 5-phospho-alpha-D-ribose 1-diphosphate + ATP [RHEA:18473]
Step 2 of 9: phosphoribosyl-ATP diphosphatase (EC 3.6.1.31). Genes: hisE (EV385_0663, A0A4Q7ZFZ6)
  1-(5-phospho-beta-D-ribosyl)-ATP + H2O = 1-(5-phospho-beta-D-ribosyl)-5'-AMP + diphosphate + H(+) [RHEA:22828]
Step 3 of 9: phosphoribosyl-AMP cyclohydrolase (EC 3.5.4.19); phosphoribosyl-ATP diphosphatase (EC 3.6.1.31). Genes: hisI (EV385_4892, A0A4Q7ZPK2)
  1-(5-phospho-beta-D-ribosyl)-5'-AMP + H2O = 1-(5-phospho-beta-D-ribosyl)-5-[(5-phospho-beta-D-ribosylamino)methylideneamino]imidazole-4-carboxamide [RHEA:20049]
  1-(5-phospho-beta-D-ribosyl)-ATP + H2O = 1-(5-phospho-beta-D-ribosyl)-5'-AMP + diphosphate + H(+) [RHEA:22828]
Step 4 of 9: 1-(5-phosphoribosyl)-5-[(5-phosphoribosylamino)methylideneamino]imidazole-4-carboxamide isomerase (EC 5.3.1.16). Genes: hisA (EV385_4864, A0A4Q7ZPJ0)
  1-(5-phospho-beta-D-ribosyl)-5-[(5-phospho-beta-D-ribosylamino)methylideneamino]imidazole-4-carboxamide = 5-[(5-phospho-1-deoxy-D-ribulos-1-ylimino)methylamino]-1-(5-phospho-beta-D-ribosyl)imidazole-4-carboxamide [RHEA:15469]
Step 5 of 9: imidazole glycerol-phosphate synthase (EC 4.3.2.10). Genes: hisF (EV385_4866, A0A4Q7ZPI7)
  5-[(5-phospho-1-deoxy-D-ribulos-1-ylimino)methylamino]-1-(5-phospho-beta-D-ribosyl)imidazole-4-carboxamide + L-glutamine = D-erythro-1-(imidazol-4-yl)glycerol 3-phosphate + 5-amino-1-(5-phospho-beta-D-ribosyl)imidazole-4-carboxamide + L-glutamate + H(+) [RHEA:24793]
Step 5 of 9: imidazole glycerol-phosphate synthase (EC 4.3.2.10); glutaminase (EC 3.5.1.2). Genes: hisH (EV385_4862, A0A4Q7ZPH5)
  5-[(5-phospho-1-deoxy-D-ribulos-1-ylimino)methylamino]-1-(5-phospho-beta-D-ribosyl)imidazole-4-carboxamide + L-glutamine = D-erythro-1-(imidazol-4-yl)glycerol 3-phosphate + 5-amino-1-(5-phospho-beta-D-ribosyl)imidazole-4-carboxamide + L-glutamate + H(+) [RHEA:24793]
  L-glutamine + H2O = L-glutamate + NH4(+) [RHEA:15889]
Step 6 of 9: imidazoleglycerol-phosphate dehydratase (EC 4.2.1.19). Genes: hisB (EV385_4860, A0A4V2G7L1)
  D-erythro-1-(imidazol-4-yl)glycerol 3-phosphate = 3-(imidazol-4-yl)-2-oxopropyl phosphate + H2O [RHEA:11040]
Step 7 of 9: histidinol-phosphate transaminase (EC 2.6.1.9). Genes: hisC (EV385_4859, A0A4Q7ZR79)
  L-histidinol phosphate + 2-oxoglutarate = 3-(imidazol-4-yl)-2-oxopropyl phosphate + L-glutamate [RHEA:23744]
Step 8 of 9: histidinol-phosphatase (EC 3.1.3.15). Genes: EV385_1826 (A0A4Q7ZI00)
  L-histidinol phosphate + H2O = L-histidinol + phosphate [RHEA:14465]
Step 9 of 9: histidinol dehydrogenase (EC 1.1.1.23). Genes: hisD (EV385_4858, A0A4Q7ZQD3)
  L-histidinol + 2 NAD(+) + H2O = L-histidine + 2 NADH + 3 H(+) [RHEA:20641]
